Lipoprotein biosynthesis (signal peptide cleavage) in Nonomuraea muscovyensis

Class: Protein modification. Proteins placed by automatic annotation (unreviewed entries).

Other members. Genes: lspA (FHU36_000478, A0A7X0EW63)
